A KEGG organism pathway
Organism: Python bivittatus (Burmese python) (Eukaryotes > Animals > Reptiles > Squamata)
Projected from a reference pathway through KEGG orthologs, so not all of it need apply to this organism.

Interactions and regulation (reference wiring, genes placed by orthology):
  Key: -> activation, -| inhibition, => induced expression, =| repressed expression, --- binding, -+- dissociation, ..> indirect effect, -/- lost interaction, ... state change.
  INS -> IGF1R
  IGF1 -> IGF1R
  Progesterone is linked to PGR, AR and AURKA (relation type not given)
  AURKA -> CPEB1 group (CPEB1, CPEB2, CPEB3, CPEB4) (phosphorylation)
  PRKACA/PRKACB -| CDC25C (phosphorylation)
  CDC25C -> CDK1 (dephosphorylation)
  PLK1 -> CPEB1 group (phosphorylation)
  MOS -> MAP2K1 (phosphorylation)
  MOS -| PKMYT1 (phosphorylation)
  MAP2K1 -> MAPK1/MAPK3 (phosphorylation)
  MAPK1/MAPK3 -> RPS6KA1 group (RPS6KA1, RPS6KA3, RPS6KA6, RPS6KA2) (phosphorylation)
  RPS6KA1 group -> BUB1 (phosphorylation)
  RPS6KA1 group -| PKMYT1 (phosphorylation)
  PKMYT1 -| CDK1 (phosphorylation)
  BUB1 -> MAD2L1 group (MAD2L1, MAD1L1, MAD2L2, 103059674 [MAD1])
  BUB1 ..> SGO1
  MAD2L1 group -| ANAPC1 group (ANAPC1, ANAPC2, CDC27, ANAPC4, ANAPC5, CDC16, ANAPC7, CDC23, ANAPC10, ANAPC11, CDC26, ANAPC13, ANAPC15, ANAPC16) (phosphorylation)
  SGO1 --- the complex of PPP2R5C group (PPP2R5C, PPP2R5B, PPP2R5A, PPP2R5E, PPP2R5D, 103056901 [PPP2R5]) + PPP2R1A/PPP2CA/PPP2CB
  the complex of PPP2R5C group + PPP2R1A/PPP2CA/PPP2CB -> REC8
  the complex of SPDYA/SPDYC + CDK1 -> CDC25C (phosphorylation)
  CDK2 -> CDC25C (phosphorylation)
  CALM1 group (CALM1, CALM3, CALM2, CALML6, CALML4, 103064488 [CALM]) -> PPP3CC/PPP3CA/PPP3R1; CAMK2A group (CAMK2A, CAMK2B, CAMK2D, CAMK2G)
  PPP3CC/PPP3CA/PPP3R1 -> the complex of ANAPC1 group + CDC20 (dephosphorylation)
  the complex of ANAPC1 group + CDC20 -| PTTG1; CCNB1 (ubiquitination)
  PTTG1 -| ESPL1
  ESPL1 -| REC8
  CAMK2A group -| FBXO43; CDC25C (phosphorylation)
  FBXO43 -| CDC20
  the complex of RBX1/CUL1/SKP1 + BTRC/FBXW11 -| FBXO5
  FBXO5 -| CDC20
  YWHAZ group (YWHAZ, YWHAB, YWHAQ, YWHAE, YWHAG, 103065741 [YWHAG_H]) -+- CDC25C
  MAPK14 group (MAPK14, MAPK13, MAPK12, MAPK11) -> CDC25C (phosphorylation)
  PPP1CC/PPP1CA/PPP1CB -> CDC25C (dephosphorylation)
  the complex of RBX1/CUL1/SKP1 + BTRC/FBXW11 -| FBXO43
  the complex of CCNE1/CCNE2 + CDK2 -| ANAPC1 group (phosphorylation)
  PPP2R1A/PPP2CA/PPP2CB -> FBXO43 (dephosphorylation)
  PLK1 -| FBXO43 (phosphorylation)
  the complex of RBX1/CUL1/SKP1 + BTRC/FBXW11 -| FBXO43
  CDK1 -> SLK; CDC25C; CPEB1 group (phosphorylation)
  SLK -> PLK1 (phosphorylation)
  PLK1 -> CDC25C (phosphorylation)
  the complex of ANAPC1 group + CDC20 -| PTTG1 (ubiquitination)
  the complex of CCNB1 + CDK1 -| FBXO43 (phosphorylation)

Genes:
  PPP2R5C (103048007): serine/threonine-protein phosphatase 2A 56 kDa regulatory subunit gamma isoform isoform X1 [K11584]
  ITPR3 (103048008): inositol 1,4,5-trisphosphate receptor type 3 [K04960]
  SLK (103048236): STE20-like serine/threonine-protein kinase [K08836; EC 2.7.11.1]
  YWHAZ (103048257): 14-3-3 protein zeta/delta [K16197]
  ANAPC13 (103048317): anaphase-promoting complex subunit 13 [K12456]
  CDC23 (103048353): cell division cycle protein 23 homolog [K03355]
  MAD1L1 (103048714): mitotic spindle assembly checkpoint protein MAD1 [K06679]
  ADCY8 (103049018): adenylate cyclase type 8 [K08048; EC 4.6.1.1]
  IGF1R (103049336): insulin-like growth factor 1 receptor [K05087; EC 2.7.10.1]
  ITPR1 (103049895): inositol 1,4,5-trisphosphate receptor type 1 [K04958]
  ADCY6 (103050190): adenylate cyclase type 6 [K08046; EC 4.6.1.1]
  ANAPC2 (103050306): anaphase-promoting complex subunit 2 [K03349]
  ADCY2 (103050340): adenylate cyclase type 2 [K08042; EC 4.6.1.1]
  PTTG1 (103050359): securin [K06635]
  CALM1 (103050754): calmodulin-like [K02183]
  MAP2K1 (103051071): dual specificity mitogen-activated protein kinase kinase 1 [K04368; EC 2.7.12.2]
  ANAPC15 (103051341): anaphase-promoting complex subunit 15 [K25228]
  PPP2CA (103051395): serine/threonine-protein phosphatase 2A catalytic subunit alpha isoform [K04382; EC 3.1.3.16]
  ANAPC16 (103051414): anaphase-promoting complex subunit 16 [K25229]
  ADCY9 (103051661): adenylate cyclase type 9 [K08049; EC 4.6.1.1]
  CDC25C (103051692): M-phase inducer phosphatase 3 [K05867; EC 3.1.3.48]
  PKMYT1 (103051788): membrane-associated tyrosine- and threonine-specific cdc2-inhibitory kinase [K06633; EC 2.7.11.1]
  CUL1 (103051969): cullin-1 [K03347]
  BTRC (103052099): F-box/WD repeat-containing protein 1A isoform X2 [K03362]
  MAPK1 (103052178): mitogen-activated protein kinase 1 [K04371; EC 2.7.11.24]
  SMC1A (103052274): structural maintenance of chromosomes protein 1A [K06636]
  MAD2L2 (103052337): mitotic spindle assembly checkpoint protein MAD2B [K13728]
  FBXO43 (103052356): F-box only protein 43 [K10318]
  ANAPC10 (103052519): anaphase-promoting complex subunit 10 [K03357]
  CALM3 (103052604): calmodulin-3 [K02183]
  PPP3CC (103052619): serine/threonine-protein phosphatase 2B catalytic subunit gamma isoform isoform X1 [K04348; EC 3.1.3.16]
  AR (103052769): androgen receptor [K08557]
  CCNE1 (103052775): G1/S-specific cyclin-E1 [K06626]
  PRKACA (103052934): cAMP-dependent protein kinase catalytic subunit alpha isoform X2 [K04345; EC 2.7.11.11]
  CDC16 (103052976): cell division cycle protein 16 homolog isoform X1 [K03353]
  MAD1L1 (103053028): mitotic spindle assembly checkpoint protein MAD1 [K06679]
  MAPK14 (103053438): mitogen-activated protein kinase 14 isoform X1 [K04441; EC 2.7.11.24]
  MAD2L1 (103053681): mitotic spindle assembly checkpoint protein MAD2A [K02537]
  MAPK13 (103053997): mitogen-activated protein kinase 13 [K04441; EC 2.7.11.24]
  CAMK2A (103054335): calcium/calmodulin-dependent protein kinase type II subunit alpha [K04515; EC 2.7.11.17]
  CDK2 (103054413): cyclin-dependent kinase 2 [K02206; EC 2.7.11.22]
  CPEB1 (103055206): cytoplasmic polyadenylation element-binding protein 1 isoform X2 [K02602]
  FBXW11 (103055313): F-box/WD repeat-containing protein 11 isoform X1 [K03362]
  YWHAB (103055521): 14-3-3 protein beta/alpha [K16197]
  ADCY4 (103055695): adenylate cyclase type 4 isoform X2 [K08044; EC 4.6.1.1]
  YWHAG (103055823): 14-3-3 protein gamma [K16198]
  FBXO5 (103055932): F-box only protein 5 isoform X2 [K10292]
  ANAPC1 (103056090): anaphase-promoting complex subunit 1 [K03348]
  PPP1CC (103056218): serine/threonine-protein phosphatase PP1-gamma catalytic subunit [K06269; EC 3.1.3.16]
  CCNB1 (103056367): G2/mitotic-specific cyclin-B1 isoform X1 [K05868]
  ANAPC5 (103056802): anaphase-promoting complex subunit 5 isoform X1 [K03352]
  103056901: serine/threonine-protein phosphatase 2A 56 kDa regulatory subunit delta isoform [K11584]
  CDC20 (103057065): cell division cycle protein 20 homolog isoform X3 [K03363]
  RPS6KA1 (103057182): ribosomal protein S6 kinase alpha-1 isoform X1 [K04373; EC 2.7.11.1]
  CPEB2 (103057287): cytoplasmic polyadenylation element-binding protein 2 isoform X1 [K02602]
  PPP1CA (103057409): serine/threonine-protein phosphatase PP1-alpha catalytic subunit [K06269; EC 3.1.3.16]
  RPS6KA3 (103058083): ribosomal protein S6 kinase alpha-3 isoform X4 [K04373; EC 2.7.11.1]
  CDK1 (103058257): cyclin-dependent kinase 1 [K02087; EC 2.7.11.22, 2.7.11.23]
  ITPR2 (103058322): inositol 1,4,5-trisphosphate receptor type 2 [K04959]
  PRKACB (103058343): cAMP-dependent protein kinase catalytic subunit beta isoform X1 [K04345; EC 2.7.11.11]
  SMC1B (103058481): structural maintenance of chromosomes protein 1B [K06636]
  PPP2R1A (103058492): serine/threonine-protein phosphatase 2A 65 kDa regulatory subunit A alpha isoform [K03456]
  AURKA (103058673): aurora kinase A isoform X2 [K11481; EC 2.7.11.1]
  CDC27 (103058744): cell division cycle protein 27 homolog isoform X1 [K03350]
  CALM2 (103058946): calmodulin-2 isoform X2 [K02183]
  SGO1 (103059005): shugoshin 1 [K11580]
  RPS6KA6 (103059071): ribosomal protein S6 kinase alpha-6 [K04373; EC 2.7.11.1]
  CALML6 (103059161): calmodulin-like protein 6 [K02183]
  MAPK3 (103059169): mitogen-activated protein kinase 1 [K04371; EC 2.7.11.24]
  ANAPC7 (103059337): anaphase-promoting complex subunit 7 [K03354]
  YWHAQ (103059524): 14-3-3 protein theta [K16197]
  PPP3CA (103059540): serine/threonine-protein phosphatase 2B catalytic subunit alpha isoform isoform X2 [K04348; EC 3.1.3.16]
  103059674: mitotic spindle assembly checkpoint protein MAD1-like [K06679]
  CALML4 (103059687): calmodulin-like protein 4 [K02183]
  ANAPC4 (103059845): anaphase-promoting complex subunit 4 [K03351]
  PLK1 (103059922): serine/threonine-protein kinase PLK1 [K06631; EC 2.7.11.21]
  ADCY7 (103060035): adenylate cyclase type 7 [K08047; EC 4.6.1.1]
  ADCY5 (103060584): adenylate cyclase type 5 isoform X2 [K08045; EC 4.6.1.1]
  103061230: 1-phosphatidylinositol 4,5-bisphosphate phosphodiesterase zeta-1-like [K05861; EC 3.1.4.11]
  INS (103061255): insulin [K04526]
  SPDYA (103061982): speedy protein A [K08694]
  IGF1 (103062109): insulin-like growth factor I isoform X1 [K05459]
  RPS6KA2 (103062179): ribosomal protein S6 kinase alpha-2 [K04373; EC 2.7.11.1]
  PPP1CB (103062218): serine/threonine-protein phosphatase PP1-beta catalytic subunit [K06269; EC 3.1.3.16]
  PPP2R5B (103062494): serine/threonine-protein phosphatase 2A 56 kDa regulatory subunit beta isoform [K11584]
  CDC26 (103062667): anaphase-promoting complex subunit CDC26 [K03359]
  CAMK2B (103062746): calcium/calmodulin-dependent protein kinase type II subunit beta isoform X1 [K04515; EC 2.7.11.17]
  MAPK12 (103063187): mitogen-activated protein kinase 12 isoform X1 [K04441; EC 2.7.11.24]
  SPDYC (103063531): speedy [K08694]
  CAMK2D (103063596): calcium/calmodulin-dependent protein kinase type II delta chain isoform X1 [K04515; EC 2.7.11.17]
  PPP2R5A (103063652): serine/threonine-protein phosphatase 2A 56 kDa regulatory subunit alpha isoform [K11584]
  ESPL1 (103063794): separin [K02365; EC 3.4.22.49]
  MAPK11 (103063888): mitogen-activated protein kinase 11 isoform X1 [K04441; EC 2.7.11.24]
  MOS (103063961): proto-oncogene serine/threonine-protein kinase mos [K04367; EC 2.7.11.1]
  BUB1 (103064193): mitotic checkpoint serine/threonine-protein kinase BUB1 isoform X1 [K02178; EC 2.7.11.1]
  YWHAE (103064385): 14-3-3 protein epsilon isoform X1 [K06630]
  SMC3 (103064386): structural maintenance of chromosomes protein 3 [K06669]
  103064488: calmodulin-like [K02183]
  PPP2CB (103064597): serine/threonine-protein phosphatase 2A catalytic subunit beta isoform [K04382; EC 3.1.3.16]
  ANAPC11 (103064687): anaphase-promoting complex subunit 11 [K03358]
  103064700: 1-phosphatidylinositol 4,5-bisphosphate phosphodiesterase zeta-1-like [K05861; EC 3.1.4.11]
  CAMK2G (103065234): calcium/calmodulin-dependent protein kinase type II subunit gamma [K04515; EC 2.7.11.17]
  CPEB3 (103065399): cytoplasmic polyadenylation element-binding protein 3 isoform X1 [K02602]
  RBX1 (103065423): E3 ubiquitin-protein ligase RBX1 [K03868; EC 2.3.2.32]
  103065741: 14-3-3 protein gamma-like [K16198]
  CCNE2 (103066008): G1/S-specific cyclin-E2 [K06626]
  PGR (103066524): progesterone receptor [K08556]
  PPP2R5E (103066552): serine/threonine-protein phosphatase 2A 56 kDa regulatory subunit epsilon isoform isoform X1 [K11584]
  SKP1 (103066791): S-phase kinase-associated protein 1 [K03094]
  PPP2R5D (103067083): serine/threonine-protein phosphatase 2A 56 kDa regulatory subunit delta isoform [K11584]
  CPEB4 (103067146): cytoplasmic polyadenylation element-binding protein 4 [K02602]
  ADCY1 (103068192): adenylate cyclase type 1-like [K08041; EC 4.6.1.1]
  PPP3R1 (107326860): calcineurin subunit B type 1 [K06268]
  REC8 (112541613): meiotic recombination protein REC8 homolog [K13054]

Compounds on the reference map, across all species:
Calcium cation; Progesterone; 3',5'-Cyclic AMP; D-myo-Inositol 1,4,5-trisphosphate

Name of this pathway: Oocyte meiosis - Python bivittatus (Burmese python)
KEGG pathway pbi04114
Class: Cellular Processes > Cell growth and death

During meiosis, a single round of DNA replication is followed by two rounds of chromosome segregation, called meiosis I and meiosis II. At meiosis I, homologous chromosomes recombine and then segregate to opposite poles, while the sister chromatids segregate from each other at meoisis II. In vertebrates, immature oocytes are arrested at the PI (prophase of meiosis I). The resumption of meiosis is stimulated by progesterone, which carries the oocyte through two consecutive M-phases (MI and MII) to a second arrest at MII. The key activity driving meiotic progression is the MPF (maturation-promoting factor), a heterodimer of CDC2 (cell division cycle 2 kinase) and cyclin B. In PI-arrested oocytes, MPF is initially inactive and is activated by the dual-specificity CDC25C phosphatase as the result of new synthesis of Mos induced by progesterone. MPF activation mediates the transition from the PI arrest to MI. The subsequent decrease in MPF levels, required to exit from MI into interkinesis, is induced by a negative feedback loop, where CDC2 brings about the activation of the APC (anaphase-promoting complex), which mediates destruction of cyclin B. Re-activation of MPF for MII requires re-accumulation of high levels of cyclin B as well as the inactivation of the APC by newly synthesized Emi2 and other components of the CSF (cytostatic factor), such as cyclin E or high levels of Mos. CSF antagonizes the ubiquitin ligase activity of the APC, preventing cyclin B destruction and meiotic exit until fertilization occurs. Fertilization triggers a transient increase in cytosolic free Ca2+, which leads to CSF inactivation and cyclin B destruction through the APC. Then eggs are released from MII into the first embryonic cell cycle.

Related pathways:
  MAPK signaling pathway; Ubiquitin mediated proteolysis; Progesterone-mediated oocyte maturation
